Organism: Xaviernesmea oryzae. Proteins placed by automatic annotation (unreviewed entries).

Member: cytochrome-c oxidase (EC 7.1.1.9). Genes: BJF93_06865 (A0A1Q9ASI9), BJF93_17710 (A0A1Q9ATG8)
  4 Fe(II)-[cytochrome c] + O2 + 8 H(+)(in) = 4 Fe(III)-[cytochrome c] + 2 H2O + 4 H(+)(out) [RHEA:11436]

Pathway: oxidative phosphorylation (energy metabolism) in Xaviernesmea oryzae.
